Organism: Zea mays CML69
Source: MaizeGDB_E2P2_CML69 E2P2 pathway table (computationally predicted pathway/genome database)

Reactions in order:
1. 4-coumarate + coenzyme A + ATP => (E)-4-coumaroyl-CoA + AMP + diphosphate (EC 6.2.1.12)
   enzyme: 4-coumarate--CoA ligase, encoded by Zm00020ab002470, Zm00020ab004500, Zm00020ab041190, Zm00020ab041240, Zm00020ab180210, Zm00020ab190200, Zm00020ab236760, Zm00020ab302820, Zm00020ab387170, Zm00020ab394840, Zm00020ab409510
2. 3 H+ + (E)-4-coumaroyl-CoA + 3 malonyl-CoA => naringenin chalcone + 3 CO2 + 4 coenzyme A (EC 2.3.1.74)
   enzyme: chalcone synthase, encoded by Zm00020ab046090, Zm00020ab114130, Zm00020ab200750, Zm00020ab224180
3. naringenin chalcone => (2S)-naringenin (EC 5.5.1.6)
   enzyme: chalcone isomerase, encoded by Zm00020ab063070, Zm00020ab107940, Zm00020ab165560, Zm00020ab214830, Zm00020ab241720, Zm00020ab260410, Zm00020ab379020
4. (2S)-naringenin + 2-oxoglutarate + dioxygen => (+)-dihydrokaempferol + succinate + CO2 (EC 1.14.11.9)
   enzyme: flavanone 3-dioxygenase, encoded by Zm00020ab001690, Zm00020ab022090, Zm00020ab039650, Zm00020ab052150, Zm00020ab067810, Zm00020ab067830, Zm00020ab068130, Zm00020ab069400, Zm00020ab073850, Zm00020ab177650, Zm00020ab203740, Zm00020ab221940, Zm00020ab259420, Zm00020ab285940
5. 4 H+ + (E)-4-coumaroyl-CoA + 3 malonyl-CoA + NADPH => isoliquiritigenin + 4 coenzyme A + 3 CO2 + NADP+ + H2O (EC 2.3.1.170)
   no enzyme is linked to this step in the database
   follows step 1

Genes (36): Zm00020ab002470, Zm00020ab004500, Zm00020ab041190, Zm00020ab041240, Zm00020ab180210, Zm00020ab190200, Zm00020ab236760, Zm00020ab302820, Zm00020ab387170, Zm00020ab394840, Zm00020ab409510, Zm00020ab046090, Zm00020ab114130, Zm00020ab200750, Zm00020ab224180, Zm00020ab063070, Zm00020ab107940, Zm00020ab165560, Zm00020ab214830, Zm00020ab241720, Zm00020ab260410, Zm00020ab379020, Zm00020ab001690, Zm00020ab022090, Zm00020ab039650, Zm00020ab052150, Zm00020ab067810, Zm00020ab067830, Zm00020ab068130, Zm00020ab069400, Zm00020ab073850, Zm00020ab177650, Zm00020ab203740, Zm00020ab221940, Zm00020ab259420, Zm00020ab285940

Pathway name: flavonoid biosynthesis

Identifier: PWY1F-FLAVSYN
Synonyms: flavonoid biosynthesis
Pathway class: Flavonoid Biosynthesis
Linked pathways: 4-coumarate -> phenylpropanoid biosynthesis, initial reactions; (+)-dihydrokaempferol -> flavonol biosynthesis -> leucopelargonidin and leucocyanidin biosynthesis
Evidence in the reference record: experimental
References: PMID 10536025

Summary (from the reference record of this pathway):
Flavonoids are secondary metabolites formed from phenylpropanoid and fatty acid derivatives and have important functions, acting as UV-B protectors [PMID 11724379], attractors of pollinators and seed dispersers, insect feeding attractors, anti-feedants, signal molecules in legume-rhizobium bacteria interactions [PMID 3738520], and fungicides. Flavonoids have also received a lot of attention due to their effect of human health. In some plant species, flavonoids are required for fertility, but this is not the case in Arabidopsis [PMID 8672888]. Biosynthesis is thought to occur in the cytoplasm through enzymes that are associated with the endoplasmatic reticulum membranes [PMID 3321063] where the enzymes form a large, macromolecular complex [PMID 10536025]. The structure of the major flavonoids in Arabidopsis have recently been described [PMID 10514319]. Under greenhouse conditions, only kaempferol glycosides accumulate in Arabidopsis. With higher UV exposure, quercetin metabolites can be detected as well [PMID 10514319]. Most flavonoids accumulate in the vacuole, the cuticular wax and in the cell wall [PMID 10975502]. Flavonoids constitute a relatively diverse family of aromatic molecules that are derived from Phenylalanine and malonyl-coenzyme A (CoA; via the fatty acidic pathway). [PMID 11402179] There are six major subgroups found in most higher plants: the chalcones, flavones, flavonols, flavandiols, anthocyanins, and condensed tannins (proanthocyanidins); a seventh group, the aurones, are not ubiquitos. Isoflavonoids are found mostly in legumes but also in a small number of non-legume plants and another specialized form of flavonoids, the phlobaphenes (monomers: 3-deoxyanthocyanins), have been detected in only a few species so far. Stilbenes, closely related to flavonoids, are synthesized by yet another group of unrelated species.
